Carbon fixation in photosynthetic organisms - Staphylococcus simiae
KEGG pathway ssim00710
Organism: Staphylococcus simiae (Prokaryotes > Bacteria > Bacilli > Staphylococcus)
The steps and any description are KEGG's general ones. This genome's genes are matched to them by orthology.
Class: Metabolism > Energy metabolism

## Reductive pentose phosphate cycle (Calvin cycle) (module M00165, partly present)
(1) CO2 + D-Ribulose 1,5-bisphosphate => 3-Phospho-D-glycerate. Reaction R00024. No gene is listed for this step.
(2) 3-Phospho-D-glycerate => 3-Phospho-D-glyceroyl phosphate. ATP + 3-Phospho-D-glycerate <=> ADP + 3-Phospho-D-glyceroyl phosphate (R01512, EC 2.7.2.3). Catalysed by phosphoglycerate kinase: pgk (SAMEA4384339_0729).
(3) 3-Phospho-D-glyceroyl phosphate => D-Glyceraldehyde 3-phosphate. D-Glyceraldehyde 3-phosphate + Orthophosphate + NAD+ <=> 3-Phospho-D-glyceroyl phosphate + NADH + H+ (R01061, EC 1.2.1.12, 1.2.1.59). Catalysed by glyceraldehyde 3-phosphate dehydrogenase (phosphorylating): gap (SAMEA4384339_0728); glyceraldehyde-3-phosphate dehydrogenase (NAD(P)+) (phosphorylating): gapA2 (SAMEA4384339_1570). Alternatively: D-Glyceraldehyde 3-phosphate + Orthophosphate + NADP+ <=> 3-Phospho-D-glyceroyl phosphate + NADPH + H+ (R01063, EC 1.2.1.59). Catalysed by glyceraldehyde-3-phosphate dehydrogenase (NAD(P)+) (phosphorylating): gapA2.
(4) D-Glyceraldehyde 3-phosphate <=> Glycerone phosphate (R01015, EC 5.3.1.1). Catalysed by triosephosphate isomerase (TIM): tpiA (SAMEA4384339_0730).
(5) D-Glyceraldehyde 3-phosphate + Glycerone phosphate => D-Fructose 1,6-bisphosphate. D-Fructose 1,6-bisphosphate <=> Glycerone phosphate + D-Glyceraldehyde 3-phosphate (R01068, EC 4.1.2.13). Catalysed by fructose-bisphosphate aldolase, class I: fda (SAMEA4384339_2409); fructose-bisphosphate aldolase, class II: fba (SAMEA4384339_1960).
(6) D-Fructose 1,6-bisphosphate => D-Fructose 6-phosphate. D-Fructose 1,6-bisphosphate + H2O <=> D-Fructose 6-phosphate + Orthophosphate (R00762, EC 3.1.3.11). Catalysed by fructose-1,6-bisphosphatase III: fbp (SAMEA4384339_2306).
(7) D-Fructose 6-phosphate + D-Glyceraldehyde 3-phosphate <=> D-Erythrose 4-phosphate + D-Xylulose 5-phosphate (R01067, EC 2.2.1.1). Catalysed by transketolase: tkt (SAMEA4384339_1241).
(8) D-Erythrose 4-phosphate + Glycerone phosphate => Sedoheptulose 1,7-bisphosphate. Sedoheptulose 1,7-bisphosphate <=> Glycerone phosphate + D-Erythrose 4-phosphate (R01829, EC 4.1.2.13). Catalysed by fructose-bisphosphate aldolase, class I: fda; fructose-bisphosphate aldolase, class II: fba.
(9) From the product of step 7: D-Erythrose 4-phosphate + D-Fructose 6-phosphate => Sedoheptulose 7-phosphate + D-Glyceraldehyde 3-phosphate. Sedoheptulose 7-phosphate + D-Glyceraldehyde 3-phosphate <=> D-Erythrose 4-phosphate + D-Fructose 6-phosphate (R08575, EC 2.2.1.2). Catalysed by transaldolase: tal (SAMEA4384339_1660).
(10) From the product of step 8: Sedoheptulose 1,7-bisphosphate => Sedoheptulose 7-phosphate. Reaction R01845. No gene is listed for this step.
(11) Sedoheptulose 7-phosphate + D-Glyceraldehyde 3-phosphate <=> D-Ribose 5-phosphate + D-Xylulose 5-phosphate (R01641, EC 2.2.1.1). Catalysed by transketolase: tkt.
(12) D-Ribose 5-phosphate <=> D-Ribulose 5-phosphate (R01056, EC 5.3.1.6). Catalysed by ribose 5-phosphate isomerase A: rpi (SAMEA4384339_2167); ribose 5-phosphate isomerase B: rpiB_1 (SAMEA4384339_0063), rpiB_2 (SAMEA4384339_0107).
(13) From the product of step 11: D-Xylulose 5-phosphate => D-Ribulose 5-phosphate. D-Ribulose 5-phosphate <=> D-Xylulose 5-phosphate (R01529, EC 5.1.3.1). Catalysed by ribulose-phosphate 3-epimerase: cfxE (SAMEA4384339_1108), alsE (SAMEA4384339_0106).
(14) D-Ribulose 5-phosphate => D-Ribulose 1,5-bisphosphate. Reaction R01523. No gene is listed for this step.

## Further reactions
Oxaloacetate => Phosphoenolpyruvate. ATP + Oxaloacetate <=> ADP + Phosphoenolpyruvate + CO2 (R00341, EC 4.1.1.49). Catalysed by phosphoenolpyruvate carboxykinase (ATP): pckA (SAMEA4384339_1668).
